Organism: Halotalea alkalilenta. Proteins placed by automatic annotation (unreviewed entries).

Sub-pathway: ADP-L-glycero-beta-D-manno-heptose from D-glycero-beta-D-manno-heptose 7-phosphate
Step 3 of 4: D-glycero-beta-D-manno-heptose 1-phosphate adenylyltransferase (EC 2.7.7.70); D-glycero-beta-D-manno-heptose-7-phosphate kinase (EC 2.7.1.167). Genes: hldE (A5892_03330, A0A172YBM7)
  D-glycero-beta-D-manno-heptose 1-phosphate + ATP + H(+) = ADP-D-glycero-beta-D-manno-heptose + diphosphate [RHEA:27465]
  D-glycero-beta-D-manno-heptose 7-phosphate + ATP = D-glycero-beta-D-manno-heptose 1,7-bisphosphate + ADP + H(+) [RHEA:27473]
Step 4 of 4: ADP-glyceromanno-heptose 6-epimerase (EC 5.1.3.20). Genes: hldD (A5892_03275, A0A172YBI5)
  ADP-D-glycero-beta-D-manno-heptose = ADP-L-glycero-beta-D-manno-heptose [RHEA:17577]

Pathway: ADP-L-glycero-beta-D-manno-heptose biosynthesis (nucleotide-sugar biosynthesis) in Halotalea alkalilenta.
